# Methane metabolism - Collimonas fungivorans
KEGG pathway cfu00680
Organism: Collimonas fungivorans (Prokaryotes > Bacteria > Betaproteobacteria > Collimonas)
Genes are placed on KEGG's reference pathway by orthology. The organism may not use every step.
Class: Metabolism > Energy metabolism

Methane is metabolized principally by methanotrophs and methanogens in the global carbon cycle. Methanotrophs consume methane as the only source of carbon, while methanogens produce methane as a metabolic byproduct. Methylotrophs, which are microorganisms that can obtain energy for growth by oxidizing one-carbon compounds, such as methanol and methane, are situated between methanotrophs and methanogens. Methanogens can obtain energy for growth by converting a limited number of substrates to methane under anaerobic conditions. Three types of methanogenic pathways are known: CO2 to methane, methanol to methane, and acetate to methane. Methanogens use 2-mercaptoethanesulfonate (CoM; coenzyme M) as the terminal methyl carrier in methanogenesis and have four enzymes for CoM biosynthesis. Coenzyme B-Coenzyme M heterodisulfide reductase (Hdr), requiring for the final reaction steps of methanogenic pathway, is divided into two types: cytoplasmic HdrABC in most methanogens and membrane-bound HdrED in Methanosarcina species. In methanotrophs and methyltrophs methane is oxidized to form formaldehyde, which is at the diverging point for further oxidation to CO2 for energy source and assimilation for biosynthesis. There are three pathways that convert formaldehyde to C2 or C3 compounds: serine pathway, ribulose monophosphate pathway, and xylulose monophosphate pathway. The first two pathways are found in prokaryotes and the third is found in yeast. As a special case of methylotrophs, various amines can be used as carbon sources in trimethylamine metabolism.

## Serine biosynthesis, glycerate-3P => serine (module M00020, complete in this genome)
1. 3-Phospho-D-glycerate => 3-Phosphonooxypyruvate. 3-Phospho-D-glycerate + NAD+ <=> 3-Phosphonooxypyruvate + NADH + H+ (R01513, EC 1.1.1.95). Catalysed by D-3-phosphoglycerate dehydrogenase / 2-oxoglutarate reductase: serA (CFU_4427).
2. 3-Phosphonooxypyruvate => O-Phospho-L-serine. O-Phospho-L-serine + 2-Oxoglutarate <=> 3-Phosphonooxypyruvate + L-Glutamate (R04173, EC 2.6.1.52). Catalysed by phosphoserine aminotransferase: serC (CFU_3755).
3. O-Phospho-L-serine => L-Serine. O-Phospho-L-serine + H2O <=> L-Serine + Orthophosphate (R00582, EC 3.1.3.3). Catalysed by phosphoserine phosphatase: serB (CFU_1789).

## Formaldehyde assimilation, serine pathway (module M00346, partly present)
1. Glycine => L-Serine. 5,10-Methylenetetrahydrofolate + Glycine + H2O <=> Tetrahydrofolate + L-Serine (R00945, EC 2.1.2.1). Catalysed by glycine hydroxymethyltransferase: glyA (CFU_3106), glyA2 (CFU_3400).
2. L-Serine => Hydroxypyruvate. L-Serine + Glyoxylate <=> Hydroxypyruvate + Glycine (R00588, EC 2.6.1.45). Catalysed by alanine-glyoxylate transaminase / serine-glyoxylate transaminase / serine-pyruvate transaminase: sgaA (CFU_0046).
3. Hydroxypyruvate => D-Glycerate. Reaction R01388. No gene is listed for this step.
4. D-Glycerate => 2-Phospho-D-glycerate. D-Glycerate + ATP <=> 2-Phospho-D-glycerate + ADP (R08572, EC 2.7.1.165). Catalysed by glycerate 2-kinase: ttuD (CFU_3465).
5. 2-Phospho-D-glycerate <=> Phosphoenolpyruvate. 2-Phospho-D-glycerate <=> Phosphoenolpyruvate + H2O (R00658, EC 4.2.1.11). Catalysed by enolase 1/2/3: eno (CFU_1252).
6. Phosphoenolpyruvate => Oxaloacetate. Orthophosphate + Oxaloacetate <=> H2O + Phosphoenolpyruvate + CO2 (R00345, EC 4.1.1.31). Catalysed by phosphoenolpyruvate carboxylase: ppc (CFU_1409).
7. Oxaloacetate => (S)-Malate. (S)-Malate + NAD+ <=> Oxaloacetate + NADH + H+ (R00342, EC 1.1.1.37). Catalysed by malate dehydrogenase: mdh (CFU_1743).
8. (S)-Malate => L-Malyl-CoA. Reaction R01256. No gene is listed for this step.
9. L-Malyl-CoA => Glyoxylate. Reaction R00473. No gene is listed for this step.
10. Glyoxylate => Glycine. Reaction R00588 (sgaA), as in step 2 of module M00346.

## Formaldehyde assimilation, xylulose monophosphate pathway (module M00344, partly present)
1. Formaldehyde => Glycerone. Reaction R01440. No gene is listed for this step.
2. Glycerone => Glycerone phosphate. Reaction R01011. No gene is listed for this step.
3. Glycerone phosphate <=> D-Fructose 1,6-bisphosphate. D-Fructose 1,6-bisphosphate <=> Glycerone phosphate + D-Glyceraldehyde 3-phosphate (R01068, EC 4.1.2.13). Catalysed by fructose-bisphosphate aldolase, class I: fbaB (CFU_2568); fructose-bisphosphate aldolase, class II: cbbA (CFU_3786).
4. D-Fructose 1,6-bisphosphate => D-Fructose 6-phosphate. D-Fructose 1,6-bisphosphate + H2O <=> D-Fructose 6-phosphate + Orthophosphate (R00762, EC 3.1.3.11). Catalysed by fructose-1,6-bisphosphatase I: fbp (CFU_1061).

## Further reactions
Acetate <=> Acetyl-CoA. ATP + Acetate + CoA <=> AMP + Diphosphate + Acetyl-CoA (R00235, EC 6.2.1.1). Catalysed by acetyl-CoA synthetase: CFU_3071, acs (CFU_3350).
(2R)-3-Sulfolactate => 3-Sulfopyruvate. (2R)-3-Sulfolactate + NAD+ <=> 3-Sulfopyruvate + NADH + H+ (R07136, EC 1.1.1.37). Catalysed by malate dehydrogenase: mdh.
D-Fructose 6-phosphate => D-Fructose 1,6-bisphosphate. ATP + D-Fructose 6-phosphate <=> ADP + D-Fructose 1,6-bisphosphate (R00756, EC 2.7.1.11). Catalysed by ATP-dependent phosphofructokinase / diphosphate-dependent phosphofructokinase: pfkA (CFU_2567).
L-Serine => 5,10-Methylenetetrahydromethanopterin. L-Serine + 5,6,7,8-Tetrahydromethanopterin <=> 5,10-Methylenetetrahydromethanopterin + Glycine + H2O (R09099, EC 2.1.2.1). Catalysed by glycine hydroxymethyltransferase: glyA, glyA2.
2-Phospho-D-glycerate <=> 3-Phospho-D-glycerate (R01518, EC 5.4.2.11). Catalysed by 2,3-bisphosphoglycerate-dependent phosphoglycerate mutase: gpmA (CFU_4064); 2,3-bisphosphoglycerate-dependent phosphoglycerate mutase: gpmB (CFU_3957).
Formate => CO2. Formate + NAD+ <=> H+ + CO2 + NADH (R00519, EC 1.17.1.9). Catalysed by formate dehydrogenase major subunit: fdoG (CFU_0821), fdhF (CFU_0885), fdsA (CFU_2005); formate dehydrogenase iron-sulfur subunit: fdoH (CFU_0820), fdsB (CFU_0884), fdsB2 (CFU_2004); formate dehydrogenase subunit delta: fdsD (CFU_0887), fdsD2 (CFU_2006); formate dehydrogenase subunit gamma: fdoI (CFU_0819), fdsG (CFU_0883), fdsG2 (CFU_2003).
Pyruvate => Phosphoenolpyruvate. ATP + Pyruvate + H2O <=> AMP + Phosphoenolpyruvate + Orthophosphate (R00199, EC 2.7.9.2). Catalysed by pyruvate, water dikinase: ppsA (CFU_1349).
Formaldehyde => Formate. Formaldehyde + NAD+ + H2O <=> Formate + NADH + H+ (R00604, EC 1.2.1.46). Catalysed by glutathione-independent formaldehyde dehydrogenase: fdhA (CFU_3085).
S-(Hydroxymethyl)glutathione => S-Formylglutathione. S-(Hydroxymethyl)glutathione + NAD+ <=> S-Formylglutathione + NADH + H+ (R06983, EC 1.1.1.284). Catalysed by S-(hydroxymethyl)glutathione dehydrogenase / alcohol dehydrogenase: Alcohol dehydrogenase class III (CFU_2422).
S-Formylglutathione => Formate. S-Formylglutathione + H2O <=> Formate + Glutathione (R00527, EC 3.1.2.12). Catalysed by S-formylglutathione hydrolase: fghA (CFU_2421).
Dimethylamine => Methylamine. Dimethylamine + H2O + Electron-transferring flavoprotein <=> Methylamine + Formaldehyde + Reduced electron-transferring flavoprotein (R01588, EC 1.5.8.1). Catalysed by dimethylamine/trimethylamine dehydrogenase: CFU_2684.
Trimethylamine => Dimethylamine. Trimethylamine + H2O + Electron-transferring flavoprotein <=> Dimethylamine + Formaldehyde + Reduced electron-transferring flavoprotein (R02511, EC 1.5.8.2). Catalysed by dimethylamine/trimethylamine dehydrogenase: CFU_2684.

## Compounds on the reference map, across all species
CO2; Pyruvate; Acetyl-CoA; Acetate; Oxaloacetate; Glycine; Glyoxylate; Formate; L-Serine; Formaldehyde; Phosphoenolpyruvate; L-Tyrosine; D-Fructose 6-phosphate; Tetrahydrofolate; Glycerone phosphate; D-Glyceraldehyde 3-phosphate; Methanol; 5,10-Methylenetetrahydrofolate; (S)-Malate; Hydroxypyruvate; Glycerone; 3-Phospho-D-glycerate; D-Ribulose 5-phosphate; Methylamine; Acetyl phosphate; D-Xylulose 5-phosphate; CO; D-Glycerate; 2-Oxoadipate; D-Fructose 1,6-bisphosphate; Tyramine; Dimethylamine; Trimethylamine; Sulfoacetaldehyde; 2-Phospho-D-glycerate; Methanofuran; Coenzyme F420; Formylmethanofuran; O-Phospho-L-serine; S-Formylglutathione; N-Methyl-L-glutamate; Reduced coenzyme F420; Trimethylamine N-oxide; 5,6,7,8-Tetrahydromethanopterin; 5-Formyl-5,6,7,8-tetrahydromethanopterin; Methane; 3-Phosphonooxypyruvate; Coenzyme M; 2-(Methylthio)ethanesulfonate; 5,10-Methenyltetrahydromethanopterin; L-Malyl-CoA; 5,10-Methylenetetrahydromethanopterin; 5-Methyl-5,6,7,8-tetrahydromethanopterin; Coenzyme B; 5-Amino-6-(1-D-ribitylamino)uracil; Coenzyme M 7-mercaptoheptanoylthreonine-phosphate heterodisulfide; 3-Sulfopyruvate; D-arabino-Hex-3-ulose 6-phosphate; (2R)-O-Phospho-3-sulfolactate; (2R)-3-Sulfolactate; S-(Hydroxymethyl)glutathione; (R)-(Homo)2-citrate; 2-Oxopimelate; 2-Oxosuberate; 7-Oxoheptanoic acid; 7-Mercaptoheptanoic acid; 7-Mercaptoheptanoylthreonine; (-)-threo-Iso(homo)2-citrate; (R)-(Homo)3-citrate; (-)-threo-Iso(homo)3-citrate; 5-Methyl-H4SPT; Tetrahydrosarcinapterin; Coenzyme F420-3; Coenzyme F420-1; Coenzyme F420-0; 7,8-Didemethyl-8-hydroxy-5-deazariboflavin; (2S)-Lactyl-2-diphospho-5'-guanosine; (2S)-2-Phospholactate; cis-(Homo)2-aconitate; cis-(Homo)3-aconitate; gamma-Glutamyltyramine; (5-Formylfuran-3-yl)methyl phosphate; [5-(Aminomethyl)furan-3-yl]methyl phosphate; [5-(Aminomethyl)furan-3-yl]methyl diphosphate; (4-{4-[2-(gamma-L-Glutamylamino)ethyl]phenoxymethyl}furan-2-yl)methanamine; 5-Amino-5-(4-hydroxybenzyl)-6-(D-ribitylimino)-5,6-dihydrouracil; Dehydro coenzyme F420-0; Enolpyruvoyl-2-diphospho-5'-guanosine

## Modules complete in this genome
Serine biosynthesis, glycerate-3P => serine (M00020)

## Related pathways
Glycolysis / Gluconeogenesis; Pentose phosphate pathway; Glycine, serine and threonine metabolism; Lysine biosynthesis; Glyoxylate and dicarboxylate metabolism; Other carbon fixation pathways; Riboflavin metabolism; Folate biosynthesis; Nitrogen metabolism; Sulfur metabolism
